A KEGG organism pathway
Organism: Vitreoscilla filiformis (Prokaryotes > Bacteria > Betaproteobacteria > Vitreoscilla)
Projected from a reference pathway through KEGG orthologs, so not all of it need apply to this organism.

[Reaction sequence 1]
Step 1: D-Fructose 6-phosphate => D-Glucosamine 6-phosphate. L-Glutamine + D-Fructose 6-phosphate <=> L-Glutamate + D-Glucosamine 6-phosphate (R00768, EC 2.6.1.16). Catalysed by glutamine---fructose-6-phosphate transaminase (isomerizing): VITFI_CDS0922.
Step 2: D-Glucosamine 6-phosphate <=> alpha-D-Glucosamine 1-phosphate. alpha-D-Glucosamine 1-phosphate <=> D-Glucosamine 6-phosphate (R02060, EC 5.4.2.10). Catalysed by phosphoglucosamine mutase: VITFI_CDS1817.
Step 3: alpha-D-Glucosamine 1-phosphate => N-Acetyl-alpha-D-glucosamine 1-phosphate. Acetyl-CoA + alpha-D-Glucosamine 1-phosphate <=> CoA + N-Acetyl-alpha-D-glucosamine 1-phosphate (R05332, EC 2.3.1.157). Catalysed by bifunctional UDP-N-acetylglucosamine pyrophosphorylase / glucosamine-1-phosphate N-acetyltransferase: VITFI_CDS1366.
Step 4: N-Acetyl-alpha-D-glucosamine 1-phosphate => UDP-N-acetyl-alpha-D-glucosamine. UTP + N-Acetyl-alpha-D-glucosamine 1-phosphate <=> Diphosphate + UDP-N-acetyl-alpha-D-glucosamine (R00416, EC 2.7.7.23). Catalysed by bifunctional UDP-N-acetylglucosamine pyrophosphorylase / glucosamine-1-phosphate N-acetyltransferase: VITFI_CDS1366.
Step 5: UDP-N-acetyl-alpha-D-glucosamine => UDP-N-acetyl-3-(1-carboxyvinyl)-D-glucosamine. Phosphoenolpyruvate + UDP-N-acetyl-alpha-D-glucosamine <=> UDP-N-acetyl-3-(1-carboxyvinyl)-D-glucosamine + Orthophosphate (R00660, EC 2.5.1.7). Catalysed by UDP-N-acetylglucosamine 1-carboxyvinyltransferase: VITFI_CDS2704.
Step 6: UDP-N-acetyl-3-(1-carboxyvinyl)-D-glucosamine => UDP-N-acetylmuramate. UDP-N-acetylmuramate + NAD+ <=> UDP-N-acetyl-3-(1-carboxyvinyl)-D-glucosamine + NADH + H+ (R03191, EC 1.3.1.98). Catalysed by UDP-N-acetylmuramate dehydrogenase: VITFI_CDS2300. Alternatively: UDP-N-acetylmuramate + NADP+ <=> UDP-N-acetyl-3-(1-carboxyvinyl)-D-glucosamine + NADPH + H+ (R03192, EC 1.3.1.98). Catalysed by UDP-N-acetylmuramate dehydrogenase: VITFI_CDS2300.

[Reaction sequence 2]
Step 1: 1,6-Anhydro-N-acetyl-beta-muramate => N-Acetylmuramic acid 6-phosphate. ATP + 1,6-Anhydro-N-acetyl-beta-muramate + H2O <=> ADP + N-Acetylmuramic acid 6-phosphate (R12755, EC 2.7.1.170). Catalysed by anhydro-N-acetylmuramic acid kinase: VITFI_CDS1479.
Step 2: N-Acetylmuramic acid 6-phosphate => N-Acetylmuramate. N-Acetylmuramic acid 6-phosphate + H2O <=> N-Acetylmuramate + Orthophosphate (R11785, EC 3.1.3.105). Catalysed by N-acetyl-D-muramate 6-phosphate phosphatase: VITFI_CDS2417.
Step 3: N-Acetylmuramate => N-Acetylmuramic acid alpha-1-phosphate. N-Acetylmuramate + ATP <=> N-Acetylmuramic acid alpha-1-phosphate + ADP (R11024, EC 2.7.1.221). Catalysed by N-acetylmuramate 1-kinase: VITFI_CDS1454.
Step 4: N-Acetylmuramic acid alpha-1-phosphate => UDP-N-acetylmuramate. N-Acetylmuramic acid alpha-1-phosphate + UTP <=> UDP-N-acetylmuramate + Diphosphate (R11025, EC 2.7.7.99). Catalysed by N-acetyl-alpha-D-muramate 1-phosphate uridylyltransferase: VITFI_CDS0333.

[Reaction sequence 3]
Step 1: alpha-D-Glucose => alpha-D-Glucose 6-phosphate. ATP + alpha-D-Glucose <=> ADP + alpha-D-Glucose 6-phosphate (R01786, EC 2.7.1.2). Catalysed by glucokinase: VITFI_CDS1906.
Step 2: alpha-D-Glucose 6-phosphate <=> D-Glucose 1-phosphate. D-Glucose 1-phosphate <=> alpha-D-Glucose 6-phosphate (R00959, EC 5.4.2.2). Catalysed by phosphoglucomutase: VITFI_CDS3306.
Step 3: D-Glucose 1-phosphate <=> UDP-glucose. UTP + D-Glucose 1-phosphate <=> Diphosphate + UDP-glucose (R00289, EC 2.7.7.9). Catalysed by UTP--glucose-1-phosphate uridylyltransferase: VITFI_CDS2980.

[Reaction sequence 4]
Step 1: D-Fructose 6-phosphate <=> D-Mannose 6-phosphate. D-Mannose 6-phosphate <=> D-Fructose 6-phosphate (R00772, EC 5.3.1.8). Catalysed by mannose-1-phosphate guanylyltransferase / mannose-6-phosphate isomerase: VITFI_CDS0432.
Step 2: D-Mannose 6-phosphate <=> D-Mannose 1-phosphate (R01818, EC 5.4.2.8). Catalysed by phosphomannomutase: VITFI_CDS2923.
Step 3: D-Mannose 1-phosphate <=> GDP-mannose. GTP + D-Mannose 1-phosphate <=> Diphosphate + GDP-mannose (R00885, EC 2.7.7.13). Catalysed by mannose-1-phosphate guanylyltransferase / mannose-6-phosphate isomerase: VITFI_CDS0432.

[Further reactions]
UDP-glucose => UDP-glucuronate. UDP-glucose + H2O + 2 NAD+ <=> UDP-glucuronate + 2 NADH + 2 H+ (R00286, EC 1.1.1.22). Catalysed by UDPglucose 6-dehydrogenase: VITFI_CDS1305.
UDP-glucose <=> UDP-alpha-D-galactose (R00291, EC 5.1.3.2). Catalysed by UDP-glucose 4-epimerase: VITFI_CDS3007.
N-Acetyl-D-glucosamine => N-Acetyl-alpha-D-glucosamine 1-phosphate. N-Acetyl-D-glucosamine + ATP <=> N-Acetyl-alpha-D-glucosamine 1-phosphate + ADP (R08968, EC 2.7.1.162, 2.7.1.-). Catalysed by N-acetylmuramate 1-kinase: VITFI_CDS1454.
Chitobiose => N-Acetyl-D-glucosamine. Chitobiose + H2O <=> 2 N-Acetyl-D-glucosamine (R00022, EC 3.2.1.52). Catalysed by beta-N-acetylhexosaminidase: VITFI_CDS0463.
alpha-D-Glucose 6-phosphate <=> beta-D-Fructose 6-phosphate (R02740, EC 5.3.1.9). Catalysed by glucose-6-phosphate isomerase: VITFI_CDS0270.
alpha-D-Glucose 6-phosphate <=> D-Fructose 6-phosphate (R13199, EC 5.3.1.9). Catalysed by glucose-6-phosphate isomerase: VITFI_CDS0270.
D-Glucose 1-phosphate <=> ADP-glucose. ATP + D-Glucose 1-phosphate <=> Diphosphate + ADP-glucose (R00948, EC 2.7.7.27). Catalysed by glucose-1-phosphate adenylyltransferase: VITFI_CDS1762.
D-Glucose 1-phosphate <=> CDP-glucose. CTP + D-Glucose 1-phosphate <=> Diphosphate + CDP-glucose (R00956, EC 2.7.7.33). Catalysed by glucose-1-phosphate cytidylyltransferase: VITFI_CDS3048.
D-Glucose 1-phosphate => dTDP-glucose. dTTP + D-Glucose 1-phosphate <=> Diphosphate + dTDP-glucose (R02328, EC 2.7.7.24). Catalysed by glucose-1-phosphate thymidylyltransferase: VITFI_CDS0435.
D-Mannose => D-Mannose 6-phosphate. Protein N(pi)-phospho-L-histidine + D-Mannose <=> Protein histidine + D-Mannose 6-phosphate (R02630, EC 2.7.1.191). Catalysed by mannose PTS system EIIA component: VITFI_CDS0596.
D-Fructose => D-Fructose 6-phosphate. ATP + D-Fructose <=> ADP + D-Fructose 6-phosphate (R00760, EC 2.7.1.4). Catalysed by fructokinase: VITFI_CDS1318.

Name of this pathway: Amino sugar and nucleotide sugar metabolism - Vitreoscilla filiformis
KEGG pathway vff00520
Class: Metabolism > Glycan biosynthesis and metabolism

[Modules complete in this genome]
UDP-Glc biosynthesis, Glc => UDP-Glc (M00549)
UDP-GlcNAc biosynthesis, prokaryotes, Fru-6P => UDP-GlcNAc (M00909)
UDP-MurNAc biosynthesis, Fru-6P => UDP-MurNAc (M00995)
UDP-MurNAc biosynthesis, anhMurNAc => UDP-MurNAc (M00996)
GDP-Man biosynthesis, Fru-6P => GDP-Man (M01000)
